MVK
Organism: Homo sapiens
Evidence: text mining, prediction, high-throughput screens or automatic expansion of pathway diagrams; not curated as such by hand
Identifier: Q03426
Protein name: Mevalonate kinase

Text-mined or predicted regulation:
- SREBF1 (Sterol regulatory element-binding protein 1) induces transcription of MVK [ARACNe-GTEx, ENCODE-proximal, GEREDB, ReMap, DoRothEA confidence C; PMID 17550979]
- Transcription factors without a cited paper, each regulates transcription of MVK: ASCL1, CEBPZ, HNF4G, IRF3 [ReMap, DoRothEA confidence D]; ATF1, NFYA [HOCOMOCO, JASPAR, ReMap, DoRothEA confidence C]; CEBPA, CTCF, E2F4, EGR1, ESR1, FOS, RUNX1, SOX2, STAT1, TFAP2C, VDR [PAZAR, DoRothEA confidence D]; ETS1 [ARACNe-GTEx, PAZAR, DoRothEA confidence D]; HNF4A [PAZAR, ReMap, DoRothEA confidence B]; NR2F6 [ARACNe-GTEx, ReMap, DoRothEA confidence C]; RFX5 [JASPAR, ReMap, DoRothEA confidence C]; SP1 [ENCODE-proximal]